Glycine, serine and threonine metabolism - Mycoplasmopsis gallinacea
KEGG pathway mgb00260
Organism: Mycoplasmopsis gallinacea (Prokaryotes > Bacteria > Mycoplasmatota > Mycoplasmopsis)
Derived from the reference map by orthology, which does not show that the pathway is active here.
Only part of this genome's gene assignments is listed here.
Class: Metabolism > Amino acid metabolism

Serine is derived from 3-phospho-D-glycerate, an intermediate of glycolysis, and glycine is derived from serine. Threonine is an essential amino acid, which animals cannot synthesize. In bacteria and plants, threonine is derived from aspartate.

## Reactions
* Glycine <=> L-Serine. 5,10-Methylenetetrahydrofolate + Glycine + H2O <=> Tetrahydrofolate + L-Serine (R00945, EC 2.1.2.1). Catalysed by glycine hydroxymethyltransferase: glyA (VO56_00990).
